Organism: Homo sapiens

Predicted complexes listed under this subunit:
ECSCR, GALNT10, [this subunit], SEMA3G [hu.MAP3]

Subunit: DNAJC22